# Enzyme classification > EC_4 lyases > EC_4.2 carbon-oxygen lyase

Organism: Solanum lycopersicum
Source: MapMan bin assignment (MapMan store resource 539)

Genes assigned to this bin (19):
Solyc10g005420, LOC101256422, Solyc06g071840, Solyc05g026600, Solyc01g101195, LOC101249965, Solyc01g105910, LOC101247482, Solyc02g079910, Solyc01g105950, Solyc01g105930, Solyc01g105860, PGH1, Solyc07g008680, LOC101267397, Solyc05g026603, Solyc02g005510, Solyc10g018380, LOC101244802

Identifier: 50.4.2
Parent bin: Enzyme classification > EC_4 lyases
